Organism: Roseomonas mucosa. Proteins placed by automatic annotation (unreviewed entries).

Sub-pathway: 3-deoxy-D-manno-octulosonate from D-ribulose 5-phosphate
Step 2 of 3: 3-deoxy-8-phosphooctulonate synthase (EC 2.5.1.55). Genes: kdsA (APZ41_013545, A0A1S8D2Y7)
  D-arabinose 5-phosphate + phosphoenolpyruvate + H2O = 3-deoxy-alpha-D-manno-2-octulosonate-8-phosphate + phosphate [RHEA:14053]

Pathway: 3-deoxy-D-manno-octulosonate biosynthesis (carbohydrate biosynthesis) in Roseomonas mucosa.
